Protein modification > cysteine disulfide formation
Hordeum vulgare, MapMan bin assignment (PLAZA 5.0)

Identifier: 18.12
Parent bin: Protein modification
Child terms with annotated genes: Protein modification > cysteine disulfide formation > endoplasmic reticulum (10); Protein modification > cysteine disulfide formation > chloroplast (3); Protein modification > cysteine disulfide formation > mitochondrion (2); Protein modification > cysteine disulfide formation > apoplast (1)

Protein modification > cysteine disulfide formation > endoplasmic reticulum (10):
Horvu_MOREX_1H01G149500, Horvu_MOREX_2H01G453100, Horvu_MOREX_2H01G456100, Horvu_MOREX_4H01G066100, Horvu_MOREX_4H01G115700, Horvu_MOREX_4H01G311900, Horvu_MOREX_5H01G388800, Horvu_MOREX_6H01G009300, Horvu_MOREX_6H01G352900, Horvu_MOREX_7H01G136100

Protein modification > cysteine disulfide formation > chloroplast (3):
Horvu_MOREX_5H01G395000 Horvu_MOREX_4H01G350500 Horvu_MOREX_4H01G482900

Protein modification > cysteine disulfide formation > mitochondrion (2):
- Horvu_MOREX_4H01G397100
- Horvu_MOREX_2H01G552200

Protein modification > cysteine disulfide formation > apoplast (1):
- Horvu_MOREX_1H01G541900
